N(7)-methylguanine-tRNA biosynthesis in Poecilia formosa

Class: tRNA modification. Proteins placed by automatic annotation (unreviewed entries).

Member: tRNA (guanine(46)-N(7))-methyltransferase (EC 2.1.1.33). Genes: METTL1 (A0A087XU63)
  guanosine(46) in tRNA + S-adenosyl-L-methionine = N(7)-methylguanosine(46) in tRNA + S-adenosyl-L-homocysteine [RHEA:42708]
Other members. Genes: ENSPFOG00000017307.2 (A0A087YHA1)
